Xylan degradation in [Actinomadura] parvosata subsp. kistnae

Class: Glycan degradation. Proteins placed by automatic annotation (unreviewed entries).

Other members. Genes: BKM31_07455 (A0A1U9ZTT9)
